Pathway: Ubiquinone and other terpenoid-quinone biosynthesis - Mesorhizobium maamorense
KEGG pathway meor00130
Organism: Mesorhizobium maamorense (Prokaryotes > Bacteria > Alphaproteobacteria > Mesorhizobium)
Projected from a reference pathway through KEGG orthologs, so not all of it need apply to this organism.
Only part of this genome's gene assignments is listed here.
Class: Metabolism > Metabolism of cofactors and vitamins

## Reactions
2-Polyprenyl-6-hydroxyphenol => 2-Polyprenyl-6-methoxyphenol. 2-Polyprenyl-6-hydroxyphenol + S-Adenosyl-L-methionine <=> 2-Polyprenyl-6-methoxyphenol + S-Adenosyl-L-homocysteine (R08769, EC 2.1.1.222). Catalysed by 2-polyprenyl-6-hydroxyphenyl methylase / 3-demethylubiquinone-9 3-methyltransferase: ubiG (ACIU1A_24205).
3-Demethylubiquinol => Ubiquinol. S-Adenosyl-L-methionine + 3-Demethylubiquinol <=> S-Adenosyl-L-homocysteine + Ubiquinol (R12657, EC 2.1.1.64). Catalysed by 2-polyprenyl-6-hydroxyphenyl methylase / 3-demethylubiquinone-9 3-methyltransferase: ubiG.
